Phenylacetate degradation in Pseudoduganella violacea

Class: Aromatic compound metabolism. Proteins placed by automatic annotation (unreviewed entries).

Member: phenylacetate--CoA ligase (EC 6.2.1.30). Genes: FHS03_003672 (A0A7W5FV52)
  2-phenylacetate + ATP + CoA = phenylacetyl-CoA + AMP + diphosphate [RHEA:20956]
